# beta-Lactam resistance - Butyricimonas faecihominis
KEGG pathway bfh01501
Organism: Butyricimonas faecihominis (Prokaryotes > Bacteria > Bacteroidota > Butyricimonas)
Projected from a reference pathway through KEGG orthologs, so not all of it need apply to this organism.
Class: Human Diseases > Drug resistance: antimicrobial

Interactions and regulation (reference wiring, genes placed by orthology)
Key: -> activation, -| inhibition, => induced expression, =| repressed expression, --- binding, -+- dissociation, ..> indirect effect, -/- lost interaction, ... state change.
bla -| beta-Lactam antibiotics
beta-Lactam antibiotics -| F1611_06180 [mrcA]/F1611_16485 [mrcA]; mrdA; F1611_04220 [ftsI]; the complex of F1611_07020 [acrB] group (F1611_07020 [acrB], F1611_09580 [acrB], F1611_15060 [acrB], F1611_15160 [acrB]) + F1611_07015 [acrA] group (F1611_07015 [acrA], F1611_09575 [acrA], F1611_10485 [acrA], F1611_15055 [acrA], F1611_15155 [acrA]) + F1611_00270 [tolC] group (F1611_00270 [tolC], F1611_00860 [tolC], F1611_03715 [tolC], F1611_08120 [tolC], F1611_09380 [tolC], F1611_10475 [tolC], F1611_15050 [tolC], F1611_15150 [tolC], F1611_17960 [tolC], F1611_18005 [tolC], F1611_07025 [oprM], F1611_09585 [oprM])
beta-Lactam antibiotics -> F1611_01035 [ampG] (indirect effect)
beta-Lactam antibiotics -> F1611_01420 [blaR1]/F1611_08075 [blaR1]
F1611_01420 [blaR1]/F1611_08075 [blaR1] -| F1611_01415 [blaI]/F1611_08070 [blaI]
F1611_01415 [blaI]/F1611_08070 [blaI] =| bla

Genes
F1611_01035: AmpG family muropeptide MFS transporter [K08218]
F1611_01420: M56 family metallopeptidase [K02172]
F1611_08075: M56 family peptidase [K02172]
F1611_01415: BlaI/MecI/CopY family transcriptional regulator [K02171]
F1611_08070: BlaI/MecI/CopY family transcriptional regulator [K02171]
bla (F1611_10460): class [K17836; EC 3.5.2.6]
F1611_07015: efflux RND transporter periplasmic adaptor subunit [K03585]
F1611_09575: efflux RND transporter periplasmic adaptor subunit [K03585]
F1611_10485: efflux RND transporter periplasmic adaptor subunit [K03585]
F1611_15055: efflux RND transporter periplasmic adaptor subunit [K03585]
F1611_15155: efflux RND transporter periplasmic adaptor subunit [K03585]
F1611_07020: efflux RND transporter permease subunit [K18138]
F1611_09580: multidrug efflux RND transporter permease subunit [K18138]
F1611_15060: efflux RND transporter permease subunit [K18138]
F1611_15160: efflux RND transporter permease subunit [K18138]
F1611_07025: TolC family protein [K18139]
F1611_09585: efflux transporter outer membrane subunit [K18139]
F1611_00270: TolC family protein [K12340]
F1611_00860: TolC family protein [K12340]
F1611_03715: TolC family protein [K12340]
F1611_08120: TolC family protein [K12340]
F1611_09380: TolC family protein [K12340]
F1611_10475: TolC family protein [K12340]
F1611_15050: TolC family protein [K12340]
F1611_15150: TolC family protein [K12340]
F1611_17960: TolC family protein [K12340]
F1611_18005: TolC family protein [K12340]
F1611_06180: peptidoglycan glycosyltransferase [K05366; EC 2.4.99.28, 3.4.16.4]
F1611_16485: penicillin-binding protein [K05366; EC 2.4.99.28, 3.4.16.4]
mrdA (F1611_06625): penicillin-binding protein 2 [K05515; EC 3.4.16.4]
F1611_04220: transpeptidase family protein [K03587; EC 3.4.16.4]

Modules complete in this genome
beta-Lactam resistance, Bla system (M00627)
